One subsystem of EMBL GEMs Desulfitobacterium metallireducens DSM 15288 853 15A, a genome-scale metabolic model of Desulfitobacterium metallireducens DSM 15288 853 15A: 9 reactions and 12 genes.
The model file names no subsystems; reactions are grouped by the subsystem or pathway that their identifiers have in BiGG, VMH, KEGG or MetaCyc, so a group may be only a fragment of its pathway.

1. 1-(5-phosphoribosyl)-5-[(5-phosphoribosylamino)methylideneamino)imidazole-4-carboxamide isomerase, EC 5.3.1.16
   1-(5-Phosphoribosyl)-5-[(5-phosphoribosylamino)methylideneamino]imidazole-4-carboxamide <-> 5-[(5-phospho-1-deoxyribulos-1-ylamino)methylideneamino]-1-(5-phosphoribosyl)imidazole-4-carboxamide  (cytosol)
   Genes: WP_006715066.1 or WP_006717544.1

2. Imidazole-glycerol-3-phosphate synthase, EC 4.1.3.-
   L-Glutamine + 5-[(5-phospho-1-deoxyribulos-1-ylamino)methylideneamino]-1-(5-phosphoribosyl)imidazole-4-carboxamide -> 5-Amino-1-(5-Phospho-D-ribosyl)imidazole-4-carboxamide + D-erythro-1-(Imidazol-4-yl)glycerol 3-phosphate + L-Glutamate + H+  (cytosol)
   Genes: WP_006715065.1 or (WP_006715065.1 and WP_006715067.1)

3. Imidazoleglycerol-phosphate dehydratase, EC 4.2.1.19
   D-erythro-1-(Imidazol-4-yl)glycerol 3-phosphate -> H2O + 3-(Imidazol-4-yl)-2-oxopropyl phosphate  (cytosol)
   Genes: WP_025248658.1

4. Histidinol-phosphate transaminase, EC 2.6.1.9
   L-Glutamate + 3-(Imidazol-4-yl)-2-oxopropyl phosphate -> 2-Oxoglutarate + L-Histidinol phosphate  (cytosol)
   Genes: WP_006718520.1

5. Histidinol-phosphatase, EC 3.1.3.15
   H2O + L-Histidinol phosphate -> L-Histidinol + Phosphate  (cytosol)
   Genes: WP_006716454.1 or WP_006716671.1

6. Histidinol dehydrogenase, EC 1.1.1.23
   H2O + L-Histidinol + 2 Nicotinamide adenine dinucleotide -> 3 H+ + L-Histidine + 2 Nicotinamide adenine dinucleotide - reduced  (cytosol)
   Genes: WP_006715069.1

7. Phosphoribosylpyrophosphate synthetase, EC 2.7.6.1
   ATP + Alpha-D-Ribose 5-phosphate <-> AMP + H+ + 5-Phospho-alpha-D-ribose 1-diphosphate  (cytosol)
   Genes: WP_006717607.1

8. ATP phosphoribosyltransferase, EC 2.4.2.17
   ATP + 5-Phospho-alpha-D-ribose 1-diphosphate -> Diphosphate + 1-(5-Phosphoribosyl)-ATP  (cytosol)
   Genes: WP_006715070.1

9. Phosphoribosyl-ATP pyrophosphatase, EC 3.6.1.31
   H2O + 1-(5-Phosphoribosyl)-ATP -> H+ + Diphosphate + 1-(5-Phosphoribosyl)-AMP  (cytosol)
   Genes: WP_006715064.1

Subsystem: Histidine metabolism